One subsystem of Gut microbiome atlas model msp_0685, a genome-scale metabolic model of unclassified Clostridiales 2 (metagenomic species pangenome msp_0685): 6 reactions.
The model file names no subsystems; reactions are grouped by the subsystem or pathway that their identifiers have in BiGG, VMH, KEGG or MetaCyc, so a group may be only a fragment of its pathway.

reaction | equation | compartment | EC | gene rule | PMID
ATP:D-glucose 6-phosphotransferase | ATP + D-Glucose -> ADP + D-glucose-6-phosphate | cytosol | 2.7.1.1, 2.7.1.2 | - | -
myo-Inositol:NAD+ 2-oxidoreductase | NADH + H+ + 2-Inosose -> NAD + L-Inositol | cytosol | 1.1.1.18 | - | -
1D-myo-Inositol 3-phosphate phosphahydrolase | H2O + Inositol 3-phosphate -> Phosphate + H+ + L-Inositol | cytosol | 3.1.3.25 | - | -
ATP:streptomycin 6-phosphotransferase | ATP + Streptomycin -> ADP + Streptomycin 6-phosphate | cytosol | 2.7.1.72 | - | -
dTTP:alpha-D-glucose-1-phosphate thymidylyltransferase | Glucose-1-phosphate + TTP <-> PPi + dTDPglucose | cytosol | 2.7.7.24, 2.7.7.33 | - | -
dTDPglucose 4,6-hydro-lyase | dTDPglucose -> H2O + dTDP-4-oxo-6-deoxy-D-glucose | cytosol | 4.2.1.46 | - | -

Subsystem: Streptomycin biosynthesis